L-arginine biosynthesis in Flavobacterium aquatile LMG 4008 = ATCC 11947

Class: Amino-acid biosynthesis. Proteins placed by automatic annotation (unreviewed entries).

Sub-pathway: carbamoyl phosphate from bicarbonate
Step 1 of 1: carbamoyl-phosphate synthase (glutamine-hydrolyzing) (EC 6.3.5.5). Genes: carA (LG45_07280, A0A095U0J7)
  hydrogencarbonate + L-glutamine + 2 ATP + H2O = carbamoyl phosphate + L-glutamate + 2 ADP + phosphate + 2 H(+) [RHEA:18633]
  L-glutamine + H2O = L-glutamate + NH4(+) [RHEA:15889]
